# Benzoate degradation - Pseudorca crassidens (false killer whale)
KEGG pathway pcrs00362
Organism: Pseudorca crassidens (false killer whale)
Genes are placed on KEGG's reference pathway by orthology. The organism may not use every step.
Only part of this genome's gene assignments is listed here.
Class: Metabolism > Xenobiotics biodegradation and metabolism

Reactions
  Acetoacetyl-CoA => Acetyl-CoA. 2 Acetyl-CoA <=> CoA + Acetoacetyl-CoA (R00238, EC 2.3.1.9). Catalysed by acetyl-CoA C-acetyltransferase: ACAT1 (137230832).
